FAD biosynthesis in Amphiplicatus metriothermophilus

Class: Cofactor biosynthesis. Proteins placed by automatic annotation (unreviewed entries).

Sub-pathway: FAD from FMN
Step 1 of 1: FAD synthase (EC 2.7.7.2); riboflavin kinase (EC 2.7.1.26). Genes: SAMN06297382_0826 (A0A239PMJ5)
  FMN + ATP + H(+) = FAD + diphosphate [RHEA:17237]
  riboflavin + ATP = FMN + ADP + H(+) [RHEA:14357]
